Thiamine biosynthesis in Nodularia spumigena UHCC 0039

Genome GCF_003054475.1 (Cyanobacteriota); 7 of 11 orthologous groups present.

- ThiC, 4-amino-2-methyl-5-hydroxymethylpyrimidine (HMP) synthase ThiC (COG0422; EC 4.1.99.17): BMF81_RS14220 (WP_006196684.1, 457 aa)
- ThiD, Hydroxymethylpyrimidine/phosphomethylpyrimidine kinase (COG0351; EC 2.7.1.49;EC 2.7.4.7): BMF81_RS22150 (WP_107806898.1, 273 aa)
- ThiS, Sulfur carrier protein ThiS (COG2104): BMF81_RS23550 (WP_006196026.1, 70 aa)
- ThiE, Thiamine monophosphate synthase (COG0352; EC 2.5.1.3): BMF81_RS23545 (WP_006196027.1, 368 aa)
- ThiG, Thiazole synthase ThiGH, ThiG subunit (COG2022; EC 2.8.1.10): BMF81_RS25260 (WP_107806518.1, 657 aa)
- ThiH, 2-iminoacetate synthase ThiH (COG1060; EC 4.1.99.19): BMF81_RS09120 (WP_107806204.1, 329 aa), BMF81_RS10130 (WP_107806279.1, 387 aa)
- ThiL, Thiamine monophosphate kinase (COG0611; EC 2.7.4.16): BMF81_RS17785 (WP_006197154.1, 337 aa)
Not found in this genome: ThiI (COG0301), ThiM (COG2145), ThiN (COG1564), ThiR (COG1992)
